Butanoate metabolism in Kyrpidia tusciae DSM 2912

Class: Lipid metabolism. Proteins placed by automatic annotation (unreviewed entries).

Other members. Genes: Btus_2561 (D5WTI2), Btus_3276 (D5WXA3)
